Fatty acids biosynthesis in Dermacoccus nishinomiyaensis M25

Genome GCF_000725405.1 (Actinomycetota); 12 of 15 orthologous groups present.

- AccB, Biotin carboxyl carrier protein (COG0511): HX89_RS08670 (WP_276525042.1, 388 aa)
- AccC, Biotin carboxylase (COG0439; EC 6.3.4.14): HX89_RS14230 (WP_051805500.1, 479 aa)
- FabD, Malonyl CoA-acyl carrier protein transacylase (COG0331; EC 2.3.1.39): HX89_RS08670 (WP_276525042.1, 388 aa)
- FabH, 3-oxoacyl-[acyl-carrier-protein] synthase III (COG0332; EC 2.3.1.41;EC 2.3.1.180): HX89_RS08675 (WP_038568640.1, 327 aa)
- FabG, 3-oxoacyl-[acyl-carrier-protein] reductase (COG1028; EC 1.1.1.100): HX89_RS00905 (WP_038566352.1, 301 aa), HX89_RS00940 (WP_038569982.1, 255 aa), HX89_RS02830 (WP_038566877.1, 241 aa), HX89_RS03380 (WP_006946283.1, 250 aa), HX89_RS03385 (WP_038567025.1, 253 aa), HX89_RS03450 (WP_038567034.1, 454 aa), HX89_RS07360 (WP_006945345.1, 247 aa), HX89_RS07380 (WP_006945419.1, 256 aa), HX89_RS09975 (WP_038568958.1, 252 aa), HX89_RS11295 (WP_038569298.1, 263 aa), HX89_RS13370 (WP_235182056.1, 514 aa)
- FabI, Enoyl-[acyl-carrier-protein] reductase (COG0623; EC 1.3.1.9): HX89_RS07355 (WP_038568259.1, 253 aa)
- FabB, 3-oxoacyl-[acyl-carrier-protein] synthase (COG0304; EC 2.3.1.41): HX89_RS08685 (WP_006944307.1, 417 aa)
- PaaJ, Acetyl-CoA acetyltransferase (COG0183; EC 2.3.1.9): HX89_RS03445 (WP_006946239.1, 426 aa), HX89_RS04735 (WP_038567402.1, 397 aa), HX89_RS06275 (WP_038567892.1, 405 aa), HX89_RS10815 (WP_038569154.1, 407 aa)
- FadB, 3-hydroxyacyl-CoA dehydrogenase (COG1250; EC 1.1.1.35): HX89_RS04685 (WP_038567388.1, 565 aa), HX89_RS06270 (WP_038567890.1, 709 aa)
- CaiD, Enoyl-CoA hydratase/carnithine racemase (COG1024; EC 4.2.1.17;EC 4.2.1.149): HX89_RS01645 (WP_038566533.1, 355 aa), HX89_RS04190 (WP_038570470.1, 262 aa), HX89_RS04805 (WP_006946011.1, 265 aa), HX89_RS06270 (WP_038567890.1, 709 aa), HX89_RS13060 (WP_038569740.1, 276 aa)
- CaiA, Acyl-CoA dehydrogenase (COG1960; EC 1.3.99.-): HX89_RS01695 (WP_038566549.1, 388 aa), HX89_RS01980 (WP_038566652.1, 425 aa), HX89_RS02095 (WP_038566696.1, 615 aa), HX89_RS02230 (WP_235181990.1, 328 aa), HX89_RS03025 (WP_038566929.1, 391 aa), HX89_RS03400 (WP_038567032.1, 384 aa), HX89_RS03435 (WP_038570380.1, 680 aa), HX89_RS03965 (WP_038567189.1, 354 aa), HX89_RS03970 (WP_038567192.1, 386 aa), HX89_RS08955 (WP_081873683.1, 445 aa), HX89_RS08960 (WP_038568700.1, 427 aa), HX89_RS09205 (WP_038568755.1, 559 aa), HX89_RS10085 (WP_038568989.1, 389 aa), HX89_RS12575 (WP_038569623.1, 393 aa)
- AcpP, Acyl carrier protein (COG0236): HX89_RS08680 (WP_006944284.1, 82 aa), HX89_RS09985 (WP_006943595.1, 84 aa)
Not found in this genome: AccA (COG0825), AccD (COG0777), FabA (COG0764)
